L-threonine biosynthesis in Sphingobium psychrophilum

Class: Amino-acid biosynthesis. Proteins placed by automatic annotation (unreviewed entries).

Sub-pathway: L-threonine from L-aspartate
Step 1 of 5: aspartate kinase (EC 2.7.2.4). Genes: HHL08_02030 (A0A7X9ZQY3)
  L-aspartate + ATP = 4-phospho-L-aspartate + ADP [RHEA:23776]
Step 2 of 5: aspartate-semialdehyde dehydrogenase (EC 1.2.1.11). Genes: asd (HHL08_14195, A0A7X9WWP3)
  L-aspartate 4-semialdehyde + phosphate + NADP(+) = 4-phospho-L-aspartate + NADPH + H(+) [RHEA:24284]
Step 4 of 5: homoserine kinase (EC 2.7.1.39). Genes: thrB (HHL08_14455, A0A7X9ZUG6)
  L-homoserine + ATP = O-phospho-L-homoserine + ADP + H(+) [RHEA:13985]
Step 5 of 5: threonine synthase (EC 4.2.3.1). Genes: HHL08_05550 (A0A7X9WUA7), HHL08_17155 (A0A7X9ZTP8)
  O-phospho-L-homoserine + H2O = L-threonine + phosphate [RHEA:10840]

Not placed at a step:
Other members. Genes: HHL08_17545 (A0A7X9ZTS2)
